MapMan bin: Chromatin organisation > post-translational histone modification > histone acetylation > HD1-type histone deacetylase family > class-I histone deacetylase activities > HHP1-HDA6 histone deacetylation complex > deacetylase component (HDA6)
Species: Beta vulgaris subsp. vulgaris
Database: MapMan bin assignment (MapMan store resource 534)
Identifier: 12.3.2.3.1.3.2
Parent bin: Chromatin organisation > post-translational histone modification > histone acetylation > HD1-type histone deacetylase family > class-I histone deacetylase activities > HHP1-HDA6 histone deacetylation complex

Genes assigned to this bin (1):
- bv5_117920_htqx
